A KEGG organism pathway
Organism: Enterococcus faecalis D32 (Prokaryotes > Bacteria > Bacilli > Enterococcus)
Genes are placed on KEGG's reference pathway by orthology. The organism may not use every step.

Reaction sequence 1:
Step 1: Dimethylallyl diphosphate + Isopentenyl diphosphate => Geranyl diphosphate. Dimethylallyl diphosphate + Isopentenyl diphosphate <=> Diphosphate + Geranyl diphosphate (R01658, EC 2.5.1.1). Catalysed by geranylgeranyl diphosphate synthase, type II: EFD32_0796.
Step 2: Geranyl diphosphate + Isopentenyl diphosphate => trans,trans-Farnesyl diphosphate. Geranyl diphosphate + Isopentenyl diphosphate <=> Diphosphate + trans,trans-Farnesyl diphosphate (R02003, EC 2.5.1.10). Catalysed by geranylgeranyl diphosphate synthase, type II: EFD32_0796.
Step 3: trans,trans-Farnesyl diphosphate + Isopentenyl diphosphate => Geranylgeranyl diphosphate. trans,trans-Farnesyl diphosphate + Isopentenyl diphosphate <=> Diphosphate + Geranylgeranyl diphosphate (R02061, EC 2.5.1.29). Catalysed by geranylgeranyl diphosphate synthase, type II: EFD32_0796.

Reaction sequence 2 (genes listed for only part of it):
Step 1: Acetyl-CoA <=> Acetoacetyl-CoA. 2 Acetyl-CoA <=> CoA + Acetoacetyl-CoA (R00238, EC 2.3.1.9). Catalysed by acetyl-CoA C-acetyltransferase: EFD32_1176.
Step 2: Acetoacetyl-CoA + Acetyl-CoA => (S)-3-Hydroxy-3-methylglutaryl-CoA. (S)-3-Hydroxy-3-methylglutaryl-CoA + CoA <=> Acetyl-CoA + H2O + Acetoacetyl-CoA (R01978, EC 2.3.3.10). Catalysed by hydroxymethylglutaryl-CoA synthase: EFD32_1175.
Step 3: (S)-3-Hydroxy-3-methylglutaryl-CoA => (R)-Mevalonate. Reaction R02082. No gene is listed for this step.
Step 4: (R)-Mevalonate => (R)-5-Phosphomevalonate. ATP + (R)-Mevalonate <=> ADP + (R)-5-Phosphomevalonate (R02245, EC 2.7.1.36). Catalysed by mevalonate kinase: EFD32_0715.
Step 5: (R)-5-Phosphomevalonate => (R)-5-Diphosphomevalonate. ATP + (R)-5-Phosphomevalonate <=> ADP + (R)-5-Diphosphomevalonate (R03245, EC 2.7.4.2). Catalysed by phosphomevalonate kinase: EFD32_0713.
Step 6: (R)-5-Diphosphomevalonate => Isopentenyl diphosphate. ATP + (R)-5-Diphosphomevalonate <=> ADP + Orthophosphate + Isopentenyl diphosphate + CO2 (R01121, EC 4.1.1.33). Catalysed by diphosphomevalonate decarboxylase: EFD32_0714.
Step 7: Isopentenyl diphosphate <=> Dimethylallyl diphosphate (R01123, EC 5.3.3.2). Catalysed by isopentenyl-diphosphate Delta-isomerase: EFD32_0712.

Reaction sequence 3 (genes listed for only part of it):
Step 1: D-Glyceraldehyde 3-phosphate + Pyruvate <=> 1-Deoxy-D-xylulose 5-phosphate. Reaction R05636. No gene is listed for this step.
Step 2: 1-Deoxy-D-xylulose 5-phosphate => 2-C-Methyl-D-erythritol 4-phosphate. Reaction R05688. No gene is listed for this step.
Step 3: 2-C-Methyl-D-erythritol 4-phosphate => 4-(Cytidine 5'-diphospho)-2-C-methyl-D-erythritol. 2-C-Methyl-D-erythritol 4-phosphate + CTP <=> 4-(Cytidine 5'-diphospho)-2-C-methyl-D-erythritol + Diphosphate (R05633, EC 2.7.7.60). Catalysed by 2-C-methyl-D-erythritol 4-phosphate cytidylyltransferase: EFD32_1763.
Step 4: 4-(Cytidine 5'-diphospho)-2-C-methyl-D-erythritol => 2-Phospho-4-(cytidine 5'-diphospho)-2-C-methyl-D-erythritol. 4-(Cytidine 5'-diphospho)-2-C-methyl-D-erythritol + ATP <=> 2-Phospho-4-(cytidine 5'-diphospho)-2-C-methyl-D-erythritol + ADP (R05634, EC 2.7.1.148). Catalysed by 4-diphosphocytidyl-2-C-methyl-D-erythritol kinase: EFD32_0051.
Step 5: 2-Phospho-4-(cytidine 5'-diphospho)-2-C-methyl-D-erythritol => 2-C-Methyl-D-erythritol 2,4-cyclodiphosphate. 2-Phospho-4-(cytidine 5'-diphospho)-2-C-methyl-D-erythritol <=> 2-C-Methyl-D-erythritol 2,4-cyclodiphosphate + CMP (R05637, EC 4.6.1.12). Catalysed by 2-C-methyl-D-erythritol 2,4-cyclodiphosphate synthase: EFD32_0042.
Step 6: 2-C-Methyl-D-erythritol 2,4-cyclodiphosphate => 1-Hydroxy-2-methyl-2-butenyl 4-diphosphate. Reaction R08689 or R10859. No gene is listed for this step.
Step 7: 1-Hydroxy-2-methyl-2-butenyl 4-diphosphate => Isopentenyl diphosphate. Reaction R05884. No gene is listed for this step.
Step 8: Isopentenyl diphosphate <=> Dimethylallyl diphosphate. Reaction R01123 (EFD32_0712), as in step 7 of reaction sequence 2.

Further reactions:
(S)-3-Hydroxy-3-methylglutaryl-CoA <=> (R)-Mevalonate. (R)-Mevalonate + CoA + 2 NAD+ <=> (S)-3-Hydroxy-3-methylglutaryl-CoA + 2 NADH + 2 H+ (R02081, EC 1.1.1.88). Catalysed by hydroxymethylglutaryl-CoA reductase: EFD32_1177.
trans,trans-Farnesyl diphosphate => di-trans,poly-cis-Undecaprenyl diphosphate. trans,trans-Farnesyl diphosphate + 8 Isopentenyl diphosphate <=> di-trans,poly-cis-Undecaprenyl diphosphate + 8 Diphosphate (R06447, EC 2.5.1.31). Catalysed by undecaprenyl diphosphate synthase: EFD32_2102.

Name of this pathway: Terpenoid backbone biosynthesis - Enterococcus faecalis D32
KEGG pathway efd00900
Class: Metabolism > Metabolism of terpenoids and polyketides

Terpenoids, also known as isoprenoids, are a large class of natural products consisting of isoprene (C5) units. There are two biosynthetic pathways, the mevalonate pathway and the non-mevalonate pathway or the MEP/DOXP pathway, for the terpenoid building blocks: isopentenyl diphosphate (IPP) and dimethylallyl diphosphate (DMAPP). The action of prenyltransferases then generates higher-order building blocks: geranyl diphosphate (GPP), farsenyl diphosphate (FPP), and geranylgeranyl diphosphate (GGPP), which are the precursors of monoterpenoids (C10), sesquiterpenoids (C15), and diterpenoids (C20), respectively. Condensation of these building blocks gives rise to the precursors of sterols (C30) and carotenoids (C40). The MEP/DOXP pathway is absent in higher animals and fungi, but in green plants the MEP/DOXP and mevalonate pathways co-exist in separate cellular compartments. The MEP/DOXP pathway, operating in the plastids, is responsible for the formation of essential oil monoterpenes and linalyl acetate, some sesquiterpenes, diterpenes, and carotenoids and phytol. The mevalonate pathway, operating in the cytosol, gives rise to triterpenes, sterols, and most sesquiterpenes.

Modules complete in this genome:
C10-C20 isoprenoid biosynthesis, bacteria (M00364)
